One subsystem of EMBL GEMs Rhizobium gallicum bv gallicum R602, a genome-scale metabolic model of Rhizobium gallicum bv gallicum R602: 3 reactions and 8 genes.
The model file names no subsystems; reactions are grouped by the subsystem or pathway that their identifiers have in BiGG, VMH, KEGG or MetaCyc, so a group may be only a fragment of its pathway.

reaction | equation | compartment | EC | gene rule | PMID
Glycolate oxidase | Glycolate + O2 → Glyoxylate + Hydrogen peroxide | cytosol | 1.1.3.15 | WP_040114837.1 or WP_040116259.1 or (WP_039844084.1 and WP_039844085.1 and WP_039846640.1) | -
Glyoxylate oxidase | Glyoxylate + H2O + NAD+ → 2 H+ + NADH + Oxalate | cytosol | - | WP_040113965.1 or WP_040115420.1 | -
Glycine oxidase | Glycine + H2O + O2 → Glyoxylate + Hydrogen peroxide + Ammonium | cytosol | 1.4.3.19, 1.4.3.3 | WP_039846120.1 | -

Subsystem: Glyoxylate and dicarboxylate metabolism